Organism: Candidatus Thiodiazotropha endoloripes. Proteins placed by automatic annotation (unreviewed entries).

Member: glucose-1-phosphate adenylyltransferase (EC 2.7.7.27). Genes: glgC (A3196_08680, A0A1E2UPY7), glgC (A3196_11075, A0A1E2URB5)
  alpha-D-glucose 1-phosphate + ATP + H(+) = ADP-alpha-D-glucose + diphosphate [RHEA:12120]
Member: starch synthase (EC 2.4.1.21). Genes: glgA (A3196_11060, A0A1E2UR74)
  [(1->4)-alpha-D-glucosyl](n) + ADP-alpha-D-glucose = [(1->4)-alpha-D-glucosyl](n+1) + ADP + H(+) [RHEA:18189]
Other members. Genes: glgB (A3196_11070, A0A1E2UR85)

Pathway: glycogen biosynthesis (glycan biosynthesis) in Candidatus Thiodiazotropha endoloripes.
